UDP-L-rhamnose Biosynthesis in Capsella grandiflora

Organism: Capsella grandiflora. PlantSEED functional roles with their genes and reactions; genes were assigned by protein similarity to curated Arabidopsis enzymes.

UDP-glucose 4,6-dehydratase (EC 4.2.1.76)
  genes: Cagra.0007s0023.1, Cagra.1361s0003.1, Cagra.8996s0005.1
  UDP-glucose => H2O + UDP-4-oxo-6-deoxy-D-glucose
UDP-4-dehydro-rhamnose reductase (EC 1.1.1.-)
  genes: Cagra.0007s0023.1, Cagra.1361s0003.1, Cagra.8996s0005.1, Cagra.1670s0002.1
  NADPH + H+ + UDP-4-oxo-6-deoxy-D-glucose <=> NADP + UDP-L-rhamnose

Class: Carbohydrates

MetaCyc pathways covered: UDP-β-L-rhamnose biosynthesis